Beta-alanine metabolism in Collinsella aerofaciens ERR2230102
Subsystem of AGORA2 Collinsella aerofaciens ERR2230102, a genome-scale metabolic model of Collinsella aerofaciens ERR2230102, version 2.01. It holds 3 reactions and 2 genes.

1. Aminobutyraldehyde Dehydrogenase, EC 1.2.1.-, 1.2.1.19, 1.2.1.3
   4-Aminobutanal + H2O + NAD+ => 4-Aminobutanoate + 2 H+ + NADH  (cytosol)
   Genes: ERR2230102.contigs.RAST.CDS.380 or ERR2230102.contigs.RAST.CDS.363

2. 4-Aminobutyraldehyde:nad[c]+ oxidoreductase, EC 1.2.1.3
   4-Aminobutanal + H2O + NADP+ <=> 4-Aminobutanoate + 2 H+ + NADPH  (cytosol)
   Genes: ERR2230102.contigs.RAST.CDS.380 or ERR2230102.contigs.RAST.CDS.363

3. Beta-Aminopropion Aldehyde:NAD+ Oxidoreductase
   beta-Aminopropion aldehyde + H2O + NAD+ => beta-alanine + 2 H+ + NADH  (cytosol)
   Genes: ERR2230102.contigs.RAST.CDS.363 or ERR2230102.contigs.RAST.CDS.380